Galactose metabolism in Torulaspora delbrueckii

Class: Carbohydrate metabolism. Proteins placed by automatic annotation (unreviewed entries).

Member: galactokinase (EC 2.7.1.6). Genes: TDEL0E00140 (TDEL_0E00140, G8ZUG3), TDEL0E00180 (TDEL_0E00180, G8ZUG7)
  alpha-D-galactose + ATP = alpha-D-galactose 1-phosphate + ADP + H(+) [RHEA:13553]
Member: UDP-glucose--hexose-1-phosphate uridylyltransferase (EC 2.7.7.12). Genes: TDEL0E00130 (TDEL_0E00130, G8ZUG2)
  alpha-D-galactose 1-phosphate + UDP-alpha-D-glucose = alpha-D-glucose 1-phosphate + UDP-alpha-D-galactose [RHEA:13989]
